Protein glycosylation in Mycolicibacterium tusciae

Class: Protein modification. Proteins placed by automatic annotation (unreviewed entries).

Other members. Genes: BST47_16600 (A0A1X0JMP9)
